Adenosylcobalamin biosynthesis in Candidatus Micropelagius thuwalensis

Class: Cofactor biosynthesis. Proteins placed by automatic annotation (unreviewed entries).

Sub-pathway: adenosylcobalamin from cob(II)yrinate a,c-diamide
Step 2 of 7: corrinoid adenosyltransferase (EC 2.5.1.17). Genes: RS24_02042 (U2XTI4)
  2 cob(II)alamin + reduced [electron-transfer flavoprotein] + 2 ATP = 2 adenosylcob(III)alamin + 2 triphosphate + oxidized [electron-transfer flavoprotein] + 3 H(+) [RHEA:28671]
  2 cob(II)yrinate a,c diamide + reduced [electron-transfer flavoprotein] + 2 ATP = 2 adenosylcob(III)yrinate a,c-diamide + 2 triphosphate + oxidized [electron-transfer flavoprotein] + 3 H(+) [RHEA:11528]
